Pathway: Chloroalkane and chloroalkene degradation - Agrilutibacter terrestris
KEGG pathway lsx00625
Organism: Agrilutibacter terrestris (Prokaryotes > Bacteria > other Gammaproteobacteria > Agrilutibacter)
The steps and any description are KEGG's general ones. This genome's genes are matched to them by orthology.
Class: Metabolism > Xenobiotics biodegradation and metabolism

## Reactions
  trans-3-Chloro-2-propene-1-ol => trans-3-Chloroallyl aldehyde. trans-3-Chloro-2-propene-1-ol + NAD+ <=> trans-3-Chloroallyl aldehyde + NADH + H+ (R05233, EC 1.1.1.1). Catalysed by S-(hydroxymethyl)glutathione dehydrogenase / alcohol dehydrogenase: H8B22_11235.
  cis-3-Chloro-2-propene-1-ol => cis-3-Chloroallyl aldehyde. cis-3-Chloro-2-propene-1-ol + NAD+ <=> cis-3-Chloroallyl aldehyde + NADH + H+ (R05234, EC 1.1.1.1). Catalysed by S-(hydroxymethyl)glutathione dehydrogenase / alcohol dehydrogenase: H8B22_11235.

## Compounds on the reference map, across all species
CO2; Acetyl-CoA; Glyoxylate; Formate; Formaldehyde; Acetaldehyde; Glycolate; Oxalate; 3-Oxopropanoate; CO; Ethylene glycol; Acetylene; Dichloromethane; Ethylene; Ethylene oxide; trans-1,3-Dichloropropene; cis-1,3-Dichloropropene; trans-3-Chloro-2-propene-1-ol; cis-3-Chloro-2-propene-1-ol; trans-3-Chloroallyl aldehyde; trans-3-Chloroacrylic acid; cis-3-Chloroacrylic acid; 1,2-Dichloroethane; 2-Chloroethanol; Chloroacetaldehyde; Chloroacetic acid; Tetrachloroethene; Trichloroethene; trans-1,2-Dichloroethene; cis-1,2-Dichloroethene; Vinyl chloride; Trichloroethanol; TCE epoxide; Dichloroacetate; Trichloroacetate; Chloral; cis-3-Chloroallyl aldehyde; 1,1,1-Trichloroethane; 1,1-Dichloroethane; Chloroethane; Chloroethylene oxide; 2-Hydroxyethyl-CoM; 2-Chloro-2-hydroxyethyl-CoM

## Related pathways
  Pyruvate metabolism; Glyoxylate and dicarboxylate metabolism; Methane metabolism
